Tricarboxylic acid cycle in Nocardioides pocheonensis

Class: Carbohydrate metabolism. Proteins placed by automatic annotation (unreviewed entries).

Sub-pathway: (S)-malate from fumarate
Step 1 of 1: fumarate hydratase (EC 4.2.1.2). Genes: fumC (EFL26_16490, A0A3N0GLL2)
  (S)-malate = fumarate + H2O [RHEA:12460]

Sub-pathway: isocitrate from oxaloacetate
Step 1 of 2: citrate synthase (unknown stereospecificity) (EC 2.3.3.16); citrate (Si)-synthase (EC 2.3.3.1). Genes: EFL26_00110 (A0A3N0GZ76)
  oxaloacetate + acetyl-CoA + H2O = citrate + CoA + H(+) [RHEA:16845]
Step 2 of 2: aconitate hydratase (EC 4.2.1.3). Genes: EFL26_08055 (A0A3N0GUE9)
  citrate = D-threo-isocitrate [RHEA:10336]

Sub-pathway: succinyl-CoA from 2-oxoglutarate (dehydrogenase route)
Step 1 of 1: dihydrolipoyllysine-residue succinyltransferase (EC 2.3.1.61); oxoglutarate dehydrogenase (succinyl-transferring) (EC 1.2.4.2). Genes: EFL26_08730 (A0A3N0GS34)
  N(6)-[(R)-dihydrolipoyl]-L-lysyl-[protein] + succinyl-CoA = N(6)-[(R)-S(8)-succinyldihydrolipoyl]-L-lysyl-[protein] + CoA [RHEA:15213]
  N(6)-[(R)-lipoyl]-L-lysyl-[protein] + 2-oxoglutarate + H(+) = N(6)-[(R)-S(8)-succinyldihydrolipoyl]-L-lysyl-[protein] + CO2 [RHEA:12188]

Sub-pathway: succinate from succinyl-CoA (ligase route)
Step 1 of 1: succinate--CoA ligase (ADP-forming) (EC 6.2.1.5); succinate--CoA ligase (GDP-forming) (EC 6.2.1.4). Genes: sucD (EFL26_02055, A0A3N0GY71)
  succinate + ATP + CoA = succinyl-CoA + ADP + phosphate [RHEA:17661]
  GTP + succinate + CoA = succinyl-CoA + GDP + phosphate [RHEA:22120]

Not placed at a step:
Other members. Genes: EFL26_09035 (A0A3N0GSF0), EFL26_01685 (A0A3N0GZI1)
